Haecon_GEMv09 (haecon-GEM): Peptide metabolism
Organism: Haemonchus contortus
242 reactions.

reaction | equation | compartment | EC | gene rule | PMID
MAR10981: Metabolism (Formation/Degradation) of AlaArgCys | 2 H2O + Alanyl-Arginyl-Cysteine ⇌ alanine + arginine + cysteine | cytosol | - | - | -
MAR10982: Metabolism (Formation/Degradation) of AlaArgGly | 2 H2O + Alanyl-Arginyl-Glycine ⇌ alanine + arginine + glycine | cytosol | - | - | -
MAR10983: Metabolism (Formation/Degradation) of AlaAsnLeu | 2 H2O + Alanyl-Asparaginyl-Leucine ⇌ alanine + asparagine + leucine | cytosol | - | - | -
MAR10984: Metabolism (Formation/Degradation) of AlaGlyLys | 2 H2O + Alanyl-Glycyl-Lysine ⇌ alanine + glycine + lysine | cytosol | - | - | -
MAR10985: Metabolism (Formation/Degradation) of AlaHisAla | 2 H2O + Alanyl-Histidyl-Alanine ⇌ 2 alanine + histidine | cytosol | - | - | -
MAR10986: Metabolism (Formation/Degradation) of AlaLysThr | 2 H2O + Alanyl-Lysine-Threonine ⇌ alanine + lysine + threonine | cytosol | - | - | -
MAR10988: Metabolism (Formation/Degradation) of ArgAlaPhe | 2 H2O + Arginyl-Alanine-Phenylalanine ⇌ alanine + arginine + phenylalanine | cytosol | - | - | -
MAR10989: Metabolism (Formation/Degradation) of ArgAlaThr | 2 H2O + Arginyl-Alanyl-Threonine ⇌ alanine + arginine + threonine | cytosol | - | - | -
MAR11016: Metabolism (Formation/Degradation) of AspAlaArg | 2 H2O + Asparaginyl-Alanyl-Arginine ⇌ alanine + arginine + aspartate | cytosol | - | - | -
MAR11054: Metabolism (Formation/Degradation) of GluTrpAla | 2 H2O + Glutamyl-Tryptophanyl-Alanine ⇌ alanine + glutamate + tryptophan | cytosol | - | - | -
MAR11065: Metabolism (Formation/Degradation) of HisGlnAla | 2 H2O + Histidyl-Glutaminyl-Alanine ⇌ alanine + glutamine + histidine | cytosol | - | - | -
MAR11070: Metabolism (Formation/Degradation) of HisLysAla | 2 H2O + Histidyl-Lysyl-Alanine ⇌ alanine + histidine + lysine | cytosol | - | - | -
MAR11088: Metabolism (Formation/Degradation) of LeuAlaArg | 2 H2O + Leucyl-Alanyl-Arginine ⇌ alanine + arginine + leucine | cytosol | - | - | -
MAR11123: Metabolism (Formation/Degradation) of PheLysAla | 2 H2O + Phenylalanyl-Lysyl-Alanine ⇌ alanine + lysine + phenylalanine | cytosol | - | - | -
MAR11151: Metabolism (Formation/Degradation) of SerArgAla | 2 H2O + Seryl-Arginyl-Alanine ⇌ alanine + arginine + serine | cytosol | - | - | -
MAR11169: Metabolism (Formation/Degradation) of TrpAlaPro | 2 H2O + Tryptophanyl-Alanyl-Proline ⇌ alanine + proline + tryptophan | cytosol | - | - | -
MAR11170: Metabolism (Formation/Degradation) of TrpArgAla | 2 H2O + Tryptophanyl-Arginyl-Alanine ⇌ alanine + arginine + tryptophan | cytosol | - | - | -
MAR11198: Metabolism (Formation/Degradation) of TyrAla | H2O + Tyrosyl-Alanine ⇌ alanine + tyrosine | cytosol | - | - | -
MAR11199: Metabolism (Formation/Degradation) of TyrAlaPhe | 2 H2O + Tyrosyl-Alaninyl-Phenylalanine ⇌ alanine + phenylalanine + tyrosine | cytosol | - | - | -
MAR10999: Metabolism (Formation/Degradation) of ArgLeuPhe | 2 H2O + Arginyl-Leucyl-Phenylalanine ⇌ arginine + leucine + phenylalanine | cytosol | - | - | -
MAR10987: Metabolism (Formation/Degradation) of ArgAlaAla | arginine + D-alanyl-D-alanine ⇌ H2O + Arginyl-Alanyl-Alanine | cytosol | - | - | -
MAR10990: Metabolism (Formation/Degradation) of ArgArg | H2O + Arginyl-Arginine ⇌ 2 arginine | cytosol | - | - | -
MAR10991: Metabolism (Formation/Degradation) of ArgArgLys | 2 H2O + Arginyl-Arginyl-Lysine ⇌ 2 arginine + lysine | cytosol | - | - | -
MAR10992: Metabolism (Formation/Degradation) of ArgArgMet | 2 H2O + Arginyl-Arginyl-Metheonine ⇌ 2 arginine + methionine | cytosol | - | - | -
MAR10993: Metabolism (Formation/Degradation) of ArgCysGly | 2 H2O + Arginyl-Cystinyl-Glycine ⇌ arginine + cysteine + glycine | cytosol | - | - | -
MAR10994: Metabolism (Formation/Degradation) of ArgCysSer | 2 H2O + Arginyl-Cystinyl-Serine ⇌ arginine + cysteine + serine | cytosol | - | - | -
MAR10995: Metabolism (Formation/Degradation) of ArgGluGlu | 2 H2O + Arginyl-Glutamyl-Glutamate ⇌ arginine + 2 glutamate | cytosol | - | - | -
MAR10996: Metabolism (Formation/Degradation) of ArgGluPro | 2 H2O + Arginyl-Glutamyl-Proline ⇌ arginine + glutamate + proline | cytosol | - | - | -
MAR10997: Metabolism (Formation/Degradation) of ArgGlyGly | arginine + Glycyl-Glycine ⇌ H2O + Arginyl-Glycyl-Glycine | cytosol | - | - | -
MAR10998: Metabolism (Formation/Degradation) of ArgHisThr | 2 H2O + Arginyl-Histidyl-Threonine ⇌ arginine + histidine + threonine | cytosol | - | - | -
MAR11000: Metabolism (Formation/Degradation) of ArgLysAsp | 2 H2O + Arginyl-Lysyl-Aspartate ⇌ arginine + aspartate + lysine | cytosol | - | - | -
MAR11001: Metabolism (Formation/Degradation) of ArgPheArg | 2 H2O + Arginyl-Phenylalanine-Arginine ⇌ 2 arginine + phenylalanine | cytosol | - | - | -
MAR11002: Metabolism (Formation/Degradation) of ArgProMet | 2 H2O + Arginyl-Prolyl-Methionine ⇌ arginine + methionine + proline | cytosol | - | - | -
MAR11003: Metabolism (Formation/Degradation) of ArgProThr | 2 H2O + Arginyl-Prolyl-Threonine ⇌ arginine + proline + threonine | cytosol | - | - | -
MAR11004: Metabolism (Formation/Degradation) of ArgSerSer | 2 H2O + Arginyl-Seryl-Serine ⇌ arginine + 2 serine | cytosol | - | - | -
MAR11005: Metabolism (Formation/Degradation) of ArgTyrVal | 2 H2O + Arginyl-Tyrosyl-Valine ⇌ arginine + tyrosine + valine | cytosol | - | - | -
MAR11006: Metabolism (Formation/Degradation) of ArgValCys | 2 H2O + Arginyl-Valyl-Cysteine ⇌ arginine + cysteine + valine | cytosol | - | - | -
MAR11007: Metabolism (Formation/Degradation) of ArgValTrp | 2 H2O + Arginyl-Valyl-Tryptophan ⇌ arginine + tryptophan + valine | cytosol | - | - | -
MAR11008: Metabolism (Formation/Degradation) of AsnAsnArg | 2 H2O + Asparaginyl-Asparaginyl-Arginine ⇌ arginine + 2 asparagine | cytosol | - | - | -
MAR11045: Metabolism (Formation/Degradation) of GluArgLeu | 2 H2O + Glutaminyl-Arginyl-Leucine ⇌ arginine + glutamate + leucine | cytosol | - | - | -
MAR11061: Metabolism (Formation/Degradation) of HisArgCys | 2 H2O + Histidyl-Arginyl-Cysteine ⇌ arginine + cysteine + histidine | cytosol | - | - | -
MAR11062: Metabolism (Formation/Degradation) of HisArgSer | 2 H2O + Histidyl-Arginyl-Serine ⇌ arginine + histidine + serine | cytosol | - | - | -
MAR11077: Metabolism (Formation/Degradation) of HisPheArg | 2 H2O + Histidyl-Phenylalanyl-Arginine ⇌ arginine + histidine + phenylalanine | cytosol | - | - | -
MAR11080: Metabolism (Formation/Degradation) of IleArgIle | 2 H2O + Isoleucyl-Arginyl-Isoleucine ⇌ arginine + 2 isoleucine | cytosol | - | - | -
MAR11084: Metabolism (Formation/Degradation) of IleGlyArg | 2 H2O + Isolecyl-Glycyl-Arginine ⇌ arginine + glycine + isoleucine | cytosol | - | - | -
MAR11086: Metabolism (Formation/Degradation) of IleSerArg | 2 H2O + Isolecyl-Seryl-Arginine ⇌ arginine + isoleucine + serine | cytosol | - | - | -
MAR11093: Metabolism (Formation/Degradation) of LeuProArg | 2 H2O + Leucyl-Prolyl-Arginine ⇌ arginine + leucine + proline | cytosol | - | - | -
MAR11096: Metabolism (Formation/Degradation) of LeuTrpArg | 2 H2O + Leucyl-Tryptophanyl-Arginine ⇌ arginine + leucine + tryptophan | cytosol | - | - | -
MAR11099: Metabolism (Formation/Degradation) of LysArgLeu | H+ + 2 H2O + Lysyl-Arginyl-Leucine ⇌ arginine + leucine + lysine | cytosol | - | - | -
MAR11105: Metabolism (Formation/Degradation) of LysTrpArg | 2 H2O + Lysyl-Tryptophanyl-Arginine ⇌ arginine + lysine + tryptophan | cytosol | - | - | -
MAR11109: Metabolism (Formation/Degradation) of MetArgLeu | 2 H2O + Methionyl-Arginyl-Leucine ⇌ arginine + leucine + methionine | cytosol | - | - | -
MAR11112: Metabolism (Formation/Degradation) of MetGlyArg | 2 H2O + Methionyl-Glycyl-Arginine ⇌ arginine + glycine + methionine | cytosol | - | - | -
MAR11115: Metabolism (Formation/Degradation) of MetPheArg | 2 H2O + Methionyl-Phenylalanyl-Arginine ⇌ arginine + methionine + phenylalanine | cytosol | - | - | -
MAR11128: Metabolism (Formation/Degradation) of PheProArg | 2 H2O + Phenylalanyl-Prolyl-Arginine ⇌ arginine + phenylalanine + proline | cytosol | - | - | -
MAR11135: Metabolism (Formation/Degradation) of ProArgAsp | 2 H2O + Prolyl-Arginyl-Aspartate ⇌ arginine + aspartate + proline | cytosol | - | - | -
MAR11136: Metabolism (Formation/Degradation) of ProArgCys | 2 H2O + Prolyl-Arginyl-Cysteine ⇌ arginine + cysteine + proline | cytosol | - | - | -
MAR11143: Metabolism (Formation/Degradation) of ProLeuArg | 2 H2O + Prolyl-Leucyl-Arginine ⇌ arginine + leucine + proline | cytosol | - | - | -
MAR11146: Metabolism (Formation/Degradation) of ProProArg | 2 H2O + Prolyl-Prolyl-Arginine ⇌ arginine + 2 proline | cytosol | - | - | -
MAR11152: Metabolism (Formation/Degradation) of SerArgTrp | 2 H2O + Seryl-Arginyl-Tryptophan ⇌ arginine + serine + tryptophan | cytosol | - | - | -
MAR11153: Metabolism (Formation/Degradation) of SerCysArg | 2 H2O + Seryl-Cysteinyl-Arginine ⇌ arginine + cysteine + serine | cytosol | - | - | -
MAR11158: Metabolism (Formation/Degradation) of ThrArgTyr | 2 H2O + Threonyl-Arginyl-Tyrosine ⇌ arginine + threonine + tyrosine | cytosol | - | - | -
MAR11163: Metabolism (Formation/Degradation) of ThrIleArg | 2 H2O + Threonyl-Isoleucyl-Arginine ⇌ arginine + isoleucine + threonine | cytosol | - | - | -
MAR11164: Metabolism (Formation/Degradation) of ThrMetArg | 2 H2O + Threonyl-Methionyl-Arginine ⇌ arginine + methionine + threonine | cytosol | - | - | -
MAR11165: Metabolism (Formation/Degradation) of ThrPheArg | 2 H2O + Threonyl-Phenylalanyl-Arginine ⇌ arginine + phenylalanine + threonine | cytosol | - | - | -
MAR11166: Metabolism (Formation/Degradation) of ThrSerArg | 2 H2O + Threonyl-Seryl-Arginine ⇌ arginine + serine + threonine | cytosol | - | - | -
MAR11167: Metabolism (Formation/Degradation) of ThrThrArg | 2 H2O + Threonyl-Threonyl-Arginine ⇌ arginine + 2 threonine | cytosol | - | - | -
MAR11185: Metabolism (Formation/Degradation) of TrpMetArg | 2 H2O + Tryptophanyl-Methionyl-Arginine ⇌ arginine + methionine + tryptophan | cytosol | - | - | -
MAR11200: Metabolism (Formation/Degradation) of TyrArgGlu | 2 H2O + Tyrosyl-Arginyl-Glutamate ⇌ arginine + glutamate + tyrosine | cytosol | - | - | -
MAR11201: Metabolism (Formation/Degradation) of TyrArgSer | 2 H2O + Tyrosyl-Arginyl-Serine ⇌ arginine + serine + tyrosine | cytosol | - | - | -
MAR11202: Metabolism (Formation/Degradation) of TyrAspArg | 2 H2O + Tyrosyl-Aspartyl-Arginine ⇌ arginine + aspartate + tyrosine | cytosol | - | - | -
MAR11206: Metabolism (Formation/Degradation) of TyrLeuArg | 2 H2O + Tyrosyl-Leucyl-Arginine ⇌ arginine + leucine + tyrosine | cytosol | - | - | -
MAR11212: Metabolism (Formation/Degradation) of ValArgGly | 2 H2O + Valyl-Arginyl-Glycine ⇌ arginine + glycine + valine | cytosol | - | - | -
MAR11216: Metabolism (Formation/Degradation) of ValPheArg | 2 H2O + Valyl-Phenylalanyl-Arginine ⇌ arginine + phenylalanine + valine | cytosol | - | - | -
MAR11218: Metabolism (Formation/Degradation) of ValSerArg | 2 H2O + Valyl-Seryl-Arginine ⇌ arginine + serine + valine | cytosol | - | - | -
MAR11035: Metabolism (Formation/Degradation) of CysSerMet | 2 H2O + Cystyl-Seryl-Methionine ⇌ cysteine + methionine + serine | cytosol | - | - | -
MAR11009: Metabolism (Formation/Degradation) of AsnCysCys | 2 H2O + Asparaginyl-Cysteinyl-Cysteine ⇌ asparagine + 2 cysteine | cytosol | - | - | -
MAR11010: Metabolism (Formation/Degradation) of AsnMetPro | 2 H2O + Asparaginyl-Methionyl-Proline ⇌ asparagine + methionine + proline | cytosol | - | - | -
MAR11011: Metabolism (Formation/Degradation) of AsnPheAsp | 2 H2O + Asparaginyl-Phenylalanyl-Aspartate ⇌ asparagine + aspartate + phenylalanine | cytosol | - | - | -
MAR11012: Metabolism (Formation/Degradation) of AsnPheCys | 2 H2O + Asparaginyl-Phenylalanyl-Cysteine ⇌ asparagine + cysteine + phenylalanine | cytosol | - | - | -
MAR11013: Metabolism (Formation/Degradation) of AsnTyrGly | 2 H2O + Asparaginyl-Tyrosyl-Glycine ⇌ asparagine + glycine + tyrosine | cytosol | - | - | -
MAR11014: Metabolism (Formation/Degradation) of AsnTyrPhe | 2 H2O + Asparaginyl-Tyrosyl-Phenylalanine ⇌ asparagine + phenylalanine + tyrosine | cytosol | - | - | -
MAR11015: Metabolism (Formation/Degradation) of AsnTyrThr | 2 H2O + Asparaginyl-Tyrosyl-Threonine ⇌ asparagine + threonine + tyrosine | cytosol | - | - | -
MAR11017: Metabolism (Formation/Degradation) of AspAsnGlu | 2 H2O + Aspartyl-Asparaginyl-Glutamate ⇌ asparagine + aspartate + glutamate | cytosol | - | - | -
MAR11027: Metabolism (Formation/Degradation) of AspValAsn | 2 H2O + Aspartyl-Valyl-Asparagine ⇌ asparagine + aspartate + valine | cytosol | - | - | -
MAR11028: Metabolism (Formation/Degradation) of CysAsnMet | 2 H2O + Cystyl-Asparaginyl-Methionine ⇌ asparagine + cysteine + methionine | cytosol | - | - | -
MAR11036: Metabolism (Formation/Degradation) of CysTyrAsn | 2 H2O + Cystyl-Tyrosyl-Asparagine ⇌ asparagine + cysteine + tyrosine | cytosol | - | - | -
MAR11037: Metabolism (Formation/Degradation) of GlnAsnGln | 2 H2O + Glutaminyl-Asparaginyl-Glutamine ⇌ asparagine + 2 glutamine | cytosol | - | - | -
MAR11046: Metabolism (Formation/Degradation) of GluAsnLeu | 2 H2O + Glutaminyl-Asparaginyl-Leucine ⇌ asparagine + glutamate + leucine | cytosol | - | - | -
MAR11055: Metabolism (Formation/Degradation) of GlyHisAsn | 2 H2O + Glycyl-Histidyl-Asparagine ⇌ asparagine + glycine + histidine | cytosol | - | - | -
MAR11081: Metabolism (Formation/Degradation) of IleAsnHis | 2 H2O + Isoleucyl-Asparaginyl-Histidine ⇌ asparagine + histidine + isoleucine | cytosol | - | - | -
MAR11089: Metabolism (Formation/Degradation) of LeuAsnAsp | 2 H2O + Leucyl-Asparaginyl-Aspartate ⇌ asparagine + aspartate + leucine | cytosol | - | - | -
MAR11110: Metabolism (Formation/Degradation) of MetAsnTyr | 2 H2O + Methionyl-Asparaginyl-Tyrosine ⇌ asparagine + methionine + tyrosine | cytosol | - | - | -
MAR11117: Metabolism (Formation/Degradation) of PheAsnMet | 2 H2O + Phenylalanyl-Asparaginyl-Methionine ⇌ asparagine + methionine + phenylalanine | cytosol | - | - | -
MAR11126: Metabolism (Formation/Degradation) of PhePheAsn | 2 H2O + Phenylalanyl-Phenylalaninyl-Asparagine ⇌ asparagine + 2 phenylalanine | cytosol | - | - | -
MAR11137: Metabolism (Formation/Degradation) of ProAsnCys | 2 H2O + Prolyl-Asparaginyl-Cysteine ⇌ asparagine + cysteine + proline | cytosol | - | - | -
MAR11159: Metabolism (Formation/Degradation) of ThrAsnTyr | 2 H2O + Threonyl-Asparaginyl-Tyrosine ⇌ asparagine + threonine + tyrosine | cytosol | - | - | -
MAR11213: Metabolism (Formation/Degradation) of ValHisAsn | 2 H2O + Valyl-Histidyl-Asparagine ⇌ asparagine + histidine + valine | cytosol | - | - | -
MAR11021: Metabolism (Formation/Degradation) of AspHisCys | 2 H2O + Aspartyl-Histidyl-Cysteine ⇌ aspartate + cysteine + histidine | cytosol | - | - | -
MAR11018: Metabolism (Formation/Degradation) of AspGlu | H2O + Aspartyl-Glutamate ⇌ aspartate + glutamate | cytosol | - | - | -
MAR11019: Metabolism (Formation/Degradation) of AspGluPro | 2 H2O + Aspartyl-Glutamyl-Proline ⇌ aspartate + glutamate + proline | cytosol | - | - | -
MAR11020: Metabolism (Formation/Degradation) of AspGluTrp | 2 H2O + Aspartyl-Glutamyl-Tryptophan ⇌ aspartate + glutamate + tryptophan | cytosol | - | - | -
MAR11022: Metabolism (Formation/Degradation) of AspHisPro | 2 H2O + Aspartyl-Histidyl-Proline ⇌ aspartate + histidine + proline | cytosol | - | - | -
MAR11023: Metabolism (Formation/Degradation) of AspLysGlu | 2 H2O + Aspartyl-Lysyl-Glutamate ⇌ aspartate + glutamate + lysine | cytosol | - | - | -
MAR11024: Metabolism (Formation/Degradation) of AspLysHis | 2 H2O + Aspartyl-Lysyl-Histidine ⇌ aspartate + histidine + lysine | cytosol | - | - | -
MAR11025: Metabolism (Formation/Degradation) of AspMetAsp | 2 H2O + Aspartyl-Methionyl-Aspartate ⇌ 2 aspartate + methionine | cytosol | - | - | -
MAR11026: Metabolism (Formation/Degradation) of AspProLys | 2 H2O + Aspartyl-Prolyl-Lysine ⇌ aspartate + lysine + proline | cytosol | - | - | -
MAR11029: Metabolism (Formation/Degradation) of CysAspPhe | 2 H2O + Cystyl-Aspartyl-Phenylalanine ⇌ aspartate + cysteine + phenylalanine | cytosol | - | - | -
MAR11063: Metabolism (Formation/Degradation) of HisAsp | H2O + Histidyl-Aspartate ⇌ aspartate + histidine | cytosol | - | - | -
MAR11082: Metabolism (Formation/Degradation) of IleAsp | H2O + Isolecyl-Aspartate ⇌ aspartate + isoleucine | cytosol | - | - | -
MAR11090: Metabolism (Formation/Degradation) of LeuAspLys | 2 H2O + Leucyl-Aspartyl-Lysine ⇌ aspartate + leucine + lysine | cytosol | - | - | -
MAR11118: Metabolism (Formation/Degradation) of PheAsp | H2O + Phenylalanyl-Aspartate ⇌ aspartate + phenylalanine | cytosol | - | - | -
MAR11121: Metabolism (Formation/Degradation) of PheLeuAsp | 2 H2O + Phenylalanyl-Leucyl-Aspartate ⇌ aspartate + leucine + phenylalanine | cytosol | - | - | -
MAR11171: Metabolism (Formation/Degradation) of TrpAspAsp | 2 H2O + Tryptophanyl-Aspartyl-Aspartate ⇌ 2 aspartate + tryptophan | cytosol | - | - | -
MAR11197: Metabolism (Formation/Degradation) of TrpValAsp | 2 H2O + Tryptophanyl-Valyl-Aspartate ⇌ aspartate + tryptophan + valine | cytosol | - | - | -
MAR11222: Metabolism (Formation/Degradation) of TrpGlyAsp | 2 H2O + Tryptophanyl-Glycyl-Aspartate ⇌ aspartate + glycine + tryptophan | cytosol | - | - | -
MAR11056: Metabolism (Formation/Degradation) of GlyHisLys | 2 H2O + Glycyl-Histidyl-Lysine ⇌ glycine + histidine + lysine | cytosol | - | - | -
MAR11057: Metabolism (Formation/Degradation) of GlyLysCys | 2 H2O + Glycyl-Lysyl-Cysteine ⇌ cysteine + glycine + lysine | cytosol | - | - | -
MAR11030: Metabolism (Formation/Degradation) of CysCys | H2O + Cystyl-Cysteine ⇌ 2 cysteine | cytosol | - | - | -
MAR11031: Metabolism (Formation/Degradation) of CysGlnMet | 2 H2O + Cystyl-Glutaminyl-Methionine ⇌ cysteine + glutamine + methionine | cytosol | - | - | -
MAR11032: Metabolism (Formation/Degradation) of CysGluHis | 2 H2O + Cystyl-Glutamyl-Histidine ⇌ cysteine + glutamate + histidine | cytosol | - | - | -
MAR11033: Metabolism (Formation/Degradation) of CysGluTrp | 2 H2O + Cystyl-Glutamyl-Tryptophan ⇌ cysteine + glutamate + tryptophan | cytosol | - | - | -
MAR11034: Metabolism (Formation/Degradation) of CysLeuThr | 2 H2O + Cystyl-Leucyl-Threonine ⇌ cysteine + leucine + threonine | cytosol | - | - | -
MAR11064: Metabolism (Formation/Degradation) of HisCysCys | 2 H2O + Histidyl-Cystyl-Cysteine ⇌ 2 cysteine + histidine | cytosol | - | - | -
MAR11100: Metabolism (Formation/Degradation) of LysCysHis | 2 H2O + Lysyl-Cysteinyl-Histidine ⇌ cysteine + histidine + lysine | cytosol | - | - | -
MAR11138: Metabolism (Formation/Degradation) of ProCys | H2O + Prolyl-Cysteine ⇌ cysteine + proline | cytosol | - | - | -
MAR11203: Metabolism (Formation/Degradation) of TyrCysGly | 2 H2O + Tyrosyl-Cysteinyl-Glycine ⇌ cysteine + glycine + tyrosine | cytosol | - | - | -
MAR11204: Metabolism (Formation/Degradation) of TyrCysThr | 2 H2O + Tyrosyl-Cysteinyl-Threonine ⇌ cysteine + threonine + tyrosine | cytosol | - | - | -
MAR11052: Metabolism (Formation/Degradation) of GluThr | H2O + Glutamyl-Threonine ⇌ glutamate + threonine | cytosol | - | - | -
MAR11042: Metabolism (Formation/Degradation) of GlnProGlu | 2 H2O + Glutaminyl-Prolyl-Glutamate ⇌ glutamate + glutamine + proline | cytosol | - | - | -
MAR11043: Metabolism (Formation/Degradation) of GlnTrpGlu | 2 H2O + Glutaminyl-Tryptophanyl-Glutamate ⇌ glutamate + glutamine + tryptophan | cytosol | - | - | -
MAR11047: Metabolism (Formation/Degradation) of GluGlu | H2O + Glutamyl-Glutamate ⇌ 2 glutamate | cytosol | - | - | -
MAR11048: Metabolism (Formation/Degradation) of GluIleLys | 2 H2O + Glutamyl-Isoleucyl-Lysine ⇌ glutamate + isoleucine + lysine | cytosol | - | - | -
MAR11049: Metabolism (Formation/Degradation) of GluLeu | H2O + Glutamyl-Leucine ⇌ glutamate + leucine | cytosol | - | - | -
MAR11050: Metabolism (Formation/Degradation) of GluMet | H2O + Glutamyl-Methionine ⇌ glutamate + methionine | cytosol | - | - | -
MAR11051: Metabolism (Formation/Degradation) of GluMetHis | 2 H2O + Glutamyl-Methioninyl-Histidine ⇌ glutamate + histidine + methionine | cytosol | - | - | -
MAR11053: Metabolism (Formation/Degradation) of GluThrLys | 2 H2O + Glutamyl-Threonyl-Lysine ⇌ glutamate + lysine + threonine | cytosol | - | - | -
MAR11066: Metabolism (Formation/Degradation) of HisGlu | H2O + Histidyl-Glutamate ⇌ glutamate + histidine | cytosol | - | - | -
MAR11067: Metabolism (Formation/Degradation) of HisGluGln | 2 H2O + Histidyl-Glutamyl-Glutamine ⇌ glutamate + glutamine + histidine | cytosol | - | - | -
MAR11071: Metabolism (Formation/Degradation) of HisLysGlu | 2 H2O + Histidyl-Lysyl-Glutamate ⇌ glutamate + histidine + lysine | cytosol | - | - | -
MAR11083: Metabolism (Formation/Degradation) of IleGlnGlu | 2 H2O + Isolecyl-Glutaminyl-Glutamate ⇌ glutamate + glutamine + isoleucine | cytosol | - | - | -
MAR11102: Metabolism (Formation/Degradation) of LysGluGlu | 2 H2O + Lysyl-Glutamyl-Glutamate ⇌ 2 glutamate + lysine | cytosol | - | - | -
MAR11140: Metabolism (Formation/Degradation) of ProGluLys | 2 H2O + Prolyl-Glutamatsyl-Lysine ⇌ glutamate + lysine + proline | cytosol | - | - | -
MAR11154: Metabolism (Formation/Degradation) of SerGlyGlu | 2 H2O + Seryl-Glycyl-Glutamate ⇌ glutamate + glycine + serine | cytosol | - | - | -
MAR11160: Metabolism (Formation/Degradation) of ThrGlnGlu | 2 H2O + Threonyl-Glutaminyl-Glutamate ⇌ glutamate + glutamine + threonine | cytosol | - | - | -
MAR11173: Metabolism (Formation/Degradation) of TrpGluGly | 2 H2O + Tryptophanyl-Glutamyl-Glycine ⇌ glutamate + glycine + tryptophan | cytosol | - | - | -
MAR11174: Metabolism (Formation/Degradation) of TrpGluLeu | 2 H2O + Tryptophanyl-Glutamyl-Leucine ⇌ glutamate + leucine + tryptophan | cytosol | - | - | -
MAR11175: Metabolism (Formation/Degradation) of TrpGluPro | 2 H2O + Tryptophanyl-Glutamyl-Proline ⇌ glutamate + proline + tryptophan | cytosol | - | - | -
MAR11176: Metabolism (Formation/Degradation) of TrpGluTyr | 2 H2O + Tryptophanyl-Glutamyl-Tyrosine ⇌ glutamate + tryptophan + tyrosine | cytosol | - | - | -
MAR11192: Metabolism (Formation/Degradation) of TrpThrGlu | 2 H2O + Tryptophanyl-Threonyl-Glutamate ⇌ glutamate + threonine + tryptophan | cytosol | - | - | -
MAR11205: Metabolism (Formation/Degradation) of TyrGlu | H2O + Tyrosyl-Glutamate ⇌ glutamate + tyrosine | cytosol | - | - | -
MAR11044: Metabolism (Formation/Degradation) of GlnTyrLeu | 2 H2O + Glutaminyl-Tyrosyl-Leucine ⇌ glutamine + leucine + tyrosine | cytosol | - | - | -
MAR11038: Metabolism (Formation/Degradation) of GlnHisHis | 2 H2O + Glutaminyl-Histidyl-Histidine ⇌ glutamine + 2 histidine | cytosol | - | - | -
MAR11039: Metabolism (Formation/Degradation) of GlnHisLys | 2 H2O + Glutaminyl-Histidyl-Lysine ⇌ glutamine + histidine + lysine | cytosol | - | - | -
MAR11040: Metabolism (Formation/Degradation) of GlnLysLys | 2 H2O + Glutaminyl-Lysyl-Lysine ⇌ glutamine + 2 lysine | cytosol | - | - | -
MAR11041: Metabolism (Formation/Degradation) of GlnLysTrp | 2 H2O + Glutaminyl-Lysyl-Tryptophan ⇌ glutamine + lysine + tryptophan | cytosol | - | - | -
MAR11076: Metabolism (Formation/Degradation) of HisMetGln | 2 H2O + Histidyl-Methionyl-Glutamine ⇌ glutamine + histidine + methionine | cytosol | - | - | -
MAR11101: Metabolism (Formation/Degradation) of LysGlnPhe | 2 H2O + Lysyl-Glutaminyl-Phenylalanine ⇌ glutamine + lysine + phenylalanine | cytosol | - | - | -
MAR11111: Metabolism (Formation/Degradation) of MetGlnTyr | 2 H2O + Methionyl-Glutaminyl-Tyrosine ⇌ glutamine + methionine + tyrosine | cytosol | - | - | -
MAR11119: Metabolism (Formation/Degradation) of PheGlnPhe | 2 H2O + Phenylalanyl-Glutaminyl-Phenylalanine ⇌ glutamine + 2 phenylalanine | cytosol | - | - | -
MAR11133: Metabolism (Formation/Degradation) of PheTyrGln | 2 H2O + Phenylalanyl-Tyrosinyl-Glutamine ⇌ glutamine + phenylalanine + tyrosine | cytosol | - | - | -
MAR11139: Metabolism (Formation/Degradation) of ProGlnPro | 2 H2O + Prolyl-Glutaminyl-Proline ⇌ glutamine + 2 proline | cytosol | - | - | -
MAR11150: Metabolism (Formation/Degradation) of ProValGln | 2 H2O + Prolyl-Valyl-Glutamine ⇌ glutamine + proline + valine | cytosol | - | - | -
MAR11161: Metabolism (Formation/Degradation) of ThrGlnTyr | 2 H2O + Threonyl-Glutaminyl-Tyrosine ⇌ glutamine + threonine + tyrosine | cytosol | - | - | -
MAR11172: Metabolism (Formation/Degradation) of TrpGlnGln | 2 H2O + Tryptophanyl-Glutaminyl-Glutamine ⇌ 2 glutamine + tryptophan | cytosol | - | - | -
MAR11195: Metabolism (Formation/Degradation) of TrpTyrGln | 2 H2O + Tryptophanyl-Tyrosyl-Glutamine ⇌ glutamine + tryptophan + tyrosine | cytosol | - | - | -
MAR11079: Metabolism (Formation/Degradation) of HisTrpHis | 2 H2O + Histidyl-Tryptophanyl-Histidine ⇌ 2 histidine + tryptophan | cytosol | - | - | -
MAR11060: Metabolism (Formation/Degradation) of GlyValHis | 2 H2O + Glycyl-Valyl-Histidine ⇌ glycine + histidine + valine | cytosol | - | - | -
MAR11058: Metabolism (Formation/Degradation) of GlyLysPhe | 2 H2O + Glycyl-Lysyl-Phenylalanine ⇌ glycine + lysine + phenylalanine | cytosol | - | - | -
MAR11059: Metabolism (Formation/Degradation) of GlyTyrLys | 2 H2O + Glycyl-Tyrosyl-Lysine ⇌ glycine + lysine + tyrosine | cytosol | - | - | -
MAR11068: Metabolism (Formation/Degradation) of HisGlyLys | 2 H2O + Histidyl-Lysyl-Lysine ⇌ glycine + histidine + lysine | cytosol | - | - | -
MAR11179: Metabolism (Formation/Degradation) of TrpGlyVal | 2 H2O + Tryptophanyl-Glycyl-Valine ⇌ glycine + tryptophan + valine | cytosol | - | - | -
MAR11087: Metabolism (Formation/Degradation) of IleTrpTyr | 2 H2O + Isolecyl-Tryptophanyl-Tyrosine ⇌ isoleucine + tryptophan + tyrosine | cytosol | - | - | -
MAR11072: Metabolism (Formation/Degradation) of HisLysIle | 2 H2O + Histidyl-Lysyl-Isoleucine ⇌ histidine + isoleucine + lysine | cytosol | - | - | -
MAR11069: Metabolism (Formation/Degradation) of HisHisLys | 2 H2O + Histidyl-Histidyl-Lysine ⇌ 2 histidine + lysine | cytosol | - | - | -
MAR11073: Metabolism (Formation/Degradation) of HisLysThr | 2 H2O + Histidyl-Lysyl-Threonine ⇌ histidine + lysine + threonine | cytosol | - | - | -
MAR11074: Metabolism (Formation/Degradation) of HisLysVal | 2 H2O + Histidyl-Lysyl-Valine ⇌ histidine + lysine + valine | cytosol | - | - | -
MAR11075: Metabolism (Formation/Degradation) of HisMet | H2O + Histidyl-Methionine ⇌ histidine + methionine | cytosol | - | - | -
MAR11078: Metabolism (Formation/Degradation) of HisProLys | 2 H2O + Histidyl-Prolyl-Lysine ⇌ histidine + lysine + proline | cytosol | - | - | -
MAR11113: Metabolism (Formation/Degradation) of MetHisLys | 2 H2O + Methionyl-Histidyl-Lysine ⇌ histidine + lysine + methionine | cytosol | - | - | -
MAR11122: Metabolism (Formation/Degradation) of PheLeuHis | 2 H2O + Phenylalanyl-Leucyl-Histidine ⇌ histidine + leucine + phenylalanine | cytosol | - | - | -
MAR11141: Metabolism (Formation/Degradation) of ProHis | H2O + Prolyl-Histidine ⇌ histidine + proline | cytosol | - | - | -
MAR11142: Metabolism (Formation/Degradation) of ProHisTyr | 2 H2O + Prolyl-Histidyl-Tyrosine ⇌ H+ + histidine + proline + tyrosine | cytosol | - | - | -
MAR11155: Metabolism (Formation/Degradation) of SerLysHis | 2 H2O + Seryl-Lysyl-Histidine ⇌ histidine + lysine + serine | cytosol | - | - | -
MAR11157: Metabolism (Formation/Degradation) of SerTrpHis | 2 H2O + Seryl-Tryptophanyl-Histidine ⇌ histidine + serine + tryptophan | cytosol | - | - | -
MAR11162: Metabolism (Formation/Degradation) of ThrHisHis | 2 H2O + Threonyl-Histidinyl-Histidine ⇌ 2 histidine + threonine | cytosol | - | - | -
MAR11180: Metabolism (Formation/Degradation) of TrpHisMet | 2 H2O + Tryptophanyl-Histidyl-Methionine ⇌ histidine + methionine + tryptophan | cytosol | - | - | -
MAR11114: Metabolism (Formation/Degradation) of MetMetIle | 2 H2O + Methionyl-Methionyl-Isoleucine ⇌ isoleucine + 2 methionine | cytosol | - | - | -
MAR11085: Metabolism (Formation/Degradation) of IleProLys | 2 H2O + Isolecyl-Prolyl-Lysine ⇌ isoleucine + lysine + proline | cytosol | - | - | -
MAR11104: Metabolism (Formation/Degradation) of LysPheIle | 2 H2O + Lysyl-Phenylalanyl-Isoleucine ⇌ isoleucine + lysine + phenylalanine | cytosol | - | - | -
MAR11106: Metabolism (Formation/Degradation) of LysTyrIle | 2 H2O + Lysyl-Tyrosyl-Isoleucine ⇌ isoleucine + lysine + tyrosine | cytosol | - | - | -
MAR11181: Metabolism (Formation/Degradation) of TrpIleLys | 2 H2O + Tryptophanyl-Isoleucyl-Lysine ⇌ isoleucine + lysine + tryptophan | cytosol | - | - | -
MAR11182: Metabolism (Formation/Degradation) of TrpIleTrp | 2 H2O + Tryptophanyl-Isoleucyl-Tryptophan ⇌ isoleucine + 2 tryptophan | cytosol | - | - | -
MAR11193: Metabolism (Formation/Degradation) of TrpThrIle | 2 H2O + Tryptophanyl-Threonyl-Isoleucine ⇌ isoleucine + threonine + tryptophan | cytosol | - | - | -
MAR11127: Metabolism (Formation/Degradation) of PhePheThr | 2 H2O + Phenylalanyl-Phenylalaninyl-Threonine ⇌ 2 phenylalanine + threonine | cytosol | - | - | -
MAR11107: Metabolism (Formation/Degradation) of LysValPhe | 2 H2O + Lysyl-Valyl-Phenylalanine ⇌ lysine + phenylalanine + valine | cytosol | - | - | -
MAR11103: Metabolism (Formation/Degradation) of LysLysLys | 2 H2O + Lysyl-Lysyl-Lysine ⇌ 3 lysine | cytosol | - | - | -
MAR11108: Metabolism (Formation/Degradation) of LysValTrp | 2 H2O + Lysyl-Valyl-Tryptophan ⇌ lysine + tryptophan + valine | cytosol | - | - | -
MAR11124: Metabolism (Formation/Degradation) of PheLysPro | 2 H2O + Phenylalanyl-Lysyl-Proline ⇌ lysine + phenylalanine + proline | cytosol | - | - | -
MAR11130: Metabolism (Formation/Degradation) of PheThrLys | 2 H2O + Phenylalanyl-Threonyl-Lysine ⇌ lysine + phenylalanine + threonine | cytosol | - | - | -
MAR11134: Metabolism (Formation/Degradation) of PheTyrLys | 2 H2O + Phenylalanyl-Tyrosinyl-Lysine ⇌ lysine + phenylalanine + tyrosine | cytosol | - | - | -
MAR11144: Metabolism (Formation/Degradation) of ProLysPro | 2 H2O + Prolyl-Lysyl-Proline ⇌ lysine + 2 proline | cytosol | - | - | -
MAR11148: Metabolism (Formation/Degradation) of ProTrpLys | 2 H2O + Prolyl-Tryptophanyl-Lysine ⇌ lysine + proline + tryptophan | cytosol | - | - | -
MAR11156: Metabolism (Formation/Degradation) of SerPheLys | 2 H2O + Seryl-Phenylalanyl-Lysine ⇌ lysine + phenylalanine + serine | cytosol | - | - | -
MAR11184: Metabolism (Formation/Degradation) of TrpLys | H2O + Tryptophanyl-Lysine ⇌ lysine + tryptophan | cytosol | - | - | -
MAR11215: Metabolism (Formation/Degradation) of ValLysTyr | 2 H2O + Valyl-Lysyl-Tyrosine ⇌ lysine + tyrosine + valine | cytosol | - | - | -
MAR11097: Metabolism (Formation/Degradation) of LeuTyrTyr | 2 H2O + Leucyl-Tyrosyl-Tyrosine ⇌ leucine + 2 tyrosine | cytosol | - | - | -
MAR11091: Metabolism (Formation/Degradation) of LeuLeuTrp | 2 H2O + Leucyl-Leucyl-Tryptophan ⇌ 2 leucine + tryptophan | cytosol | - | - | -
MAR11092: Metabolism (Formation/Degradation) of LeuPro | H2O + Leucyl-Proline ⇌ leucine + proline | cytosol | - | - | -
MAR11094: Metabolism (Formation/Degradation) of LeuSerTrp | 2 H2O + Leucyl-Seryl-Tryptophan ⇌ leucine + serine + tryptophan | cytosol | - | - | -
MAR11095: Metabolism (Formation/Degradation) of LeuTrp | H2O + Leucyl-Tryptophan ⇌ leucine + tryptophan | cytosol | - | - | -
MAR11098: Metabolism (Formation/Degradation) of LeuVal | H2O + Leucyl-Valine ⇌ leucine + valine | cytosol | - | - | -
MAR11120: Metabolism (Formation/Degradation) of PheLeu | H2O + Phenylalanyl-Leucine ⇌ leucine + phenylalanine | cytosol | - | - | -
MAR11131: Metabolism (Formation/Degradation) of PheTrpLeu | 2 H2O + Phenylalanyl-Tryptophanyl-Leucine ⇌ leucine + phenylalanine + tryptophan | cytosol | - | - | -
MAR11183: Metabolism (Formation/Degradation) of TrpLeuVal | 2 H2O + Tryptophanyl-Leucyl-Valine ⇌ leucine + tryptophan + valine | cytosol | - | - | -
MAR11189: Metabolism (Formation/Degradation) of TrpProLeu | 2 H2O + Tryptophanyl-Prolyl-Leucine ⇌ leucine + proline + tryptophan | cytosol | - | - | -
MAR11214: Metabolism (Formation/Degradation) of ValLeuPhe | 2 H2O + Valyl-Leucyl-Phenylalanine ⇌ leucine + phenylalanine + valine | cytosol | - | - | -
MAR11116: Metabolism (Formation/Degradation) of MetTrpPhe | 2 H2O + Methionyl-Tryptophanyl-Phenylalanine ⇌ methionine + phenylalanine + tryptophan | cytosol | - | - | -
MAR11168: Metabolism (Formation/Degradation) of ThrTyrMet | 2 H2O + Threonyl-Tyrosyl-Methionine ⇌ methionine + threonine + tyrosine | cytosol | - | - | -
MAR11186: Metabolism (Formation/Degradation) of TrpMetVal | 2 H2O + Tryptophanyl-Methionyl-Valine ⇌ methionine + tryptophan + valine | cytosol | - | - | -
MAR11211: Metabolism (Formation/Degradation) of TyrValMet | 2 H2O + Tyrosyl-Valyl-Methionine ⇌ methionine + tyrosine + valine | cytosol | - | - | -
MAR11132: Metabolism (Formation/Degradation) of PheTyr | H2O + Phenylalanyl-Tyrosine ⇌ phenylalanine + tyrosine | cytosol | - | - | -
MAR11125: Metabolism (Formation/Degradation) of PhePhe | H2O + Phenylalanyl-Phenylalanine ⇌ 2 phenylalanine | cytosol | - | - | -
MAR11129: Metabolism (Formation/Degradation) of PheSerTrp | 2 H2O + Phenylalanyl-Seryl-Tryptophan ⇌ phenylalanine + serine + tryptophan | cytosol | - | - | -
MAR11145: Metabolism (Formation/Degradation) of ProPhe | H2O + Prolyl-Phenylalanine ⇌ phenylalanine + proline | cytosol | - | - | -
MAR11187: Metabolism (Formation/Degradation) of TrpPhe | H2O + Tryptophanyl-Phenylalanine ⇌ phenylalanine + tryptophan | cytosol | - | - | -
MAR11207: Metabolism (Formation/Degradation) of TyrPheTyr | 2 H2O + Tyrosyl-Phenylalanyl-Tyrosine ⇌ phenylalanine + 2 tyrosine | cytosol | - | - | -
MAR11209: Metabolism (Formation/Degradation) of TyrTrpPhe | 2 H2O + Tyrosyl-Tryptophanyl-Phenylalanine ⇌ phenylalanine + tryptophan + tyrosine | cytosol | - | - | -
MAR11219: Metabolism (Formation/Degradation) of ValTrpPhe | 2 H2O + Valyl-Tryptophanyl-Phenylalanine ⇌ phenylalanine + tryptophan + valine | cytosol | - | - | -
MAR11149: Metabolism (Formation/Degradation) of ProTrpThr | 2 H2O + Prolyl-Tryptophanyl-Threonine ⇌ proline + threonine + tryptophan | cytosol | - | - | -
MAR11147: Metabolism (Formation/Degradation) of ProProPro | 2 H2O + Prolyl-Prolyl-Proline ⇌ 3 proline | cytosol | - | - | -
MAR11190: Metabolism (Formation/Degradation) of TrpProVal | 2 H2O + Tryptophanyl-Prolyl-Valine ⇌ proline + tryptophan + valine | cytosol | - | - | -
MAR11217: Metabolism (Formation/Degradation) of ValProTrp | 2 H2O + Valyl-Prolyl-Tryptophan ⇌ proline + tryptophan + valine | cytosol | - | - | -
MAR11177: Metabolism (Formation/Degradation) of TrpGlyLeu | tryptophan + Glycylleucine ⇌ H2O + Tryptophanyl-Glycyl-Leucine | cytosol | - | - | -
MAR11178: Metabolism (Formation/Degradation) of TrpGlyPhe | tryptophan + Glycyl-Phenylalanine ⇌ H2O + Tryptophanyl-Glycyl-Phenylalanine | cytosol | - | - | -
MAR11188: Metabolism (Formation/Degradation) of TrpProGly | tryptophan + L-Prolinylglycine ⇌ H+ + H2O + Tryptophanyl-Prolyl-Glycine | cytosol | - | - | -
MAR11191: Metabolism (Formation/Degradation) of TrpSerTyr | 2 H2O + Tryptophanyl-Seryl-Tyrosine ⇌ serine + tryptophan + tyrosine | cytosol | - | - | -
MAR11194: Metabolism (Formation/Degradation) of TrpThrTyr | 2 H2O + Tryptophanyl-Threonyl-Tyrosine ⇌ threonine + tryptophan + tyrosine | cytosol | - | - | -
MAR11208: Metabolism (Formation/Degradation) of TyrThr | H2O + Tyrosyl-Threonine ⇌ threonine + tyrosine | cytosol | - | - | -
MAR11196: Metabolism (Formation/Degradation) of TrpTyrTyr | 2 H2O + Tryptophanyl-Tyrosyl-Tyrosine ⇌ tryptophan + 2 tyrosine | cytosol | - | - | -
MAR11220: Metabolism (Formation/Degradation) of ValTrpVal | 2 H2O + Valyl-Tryptophanyl-Valine ⇌ tryptophan + 2 valine | cytosol | - | - | -
MAR11221: Metabolism (Formation/Degradation) of ValVal | H2O + Valyl-Valine ⇌ 2 valine | cytosol | - | - | -
MAR11210: Metabolism (Formation/Degradation) of TyrTyr | H2O + Tyrosyl-Tyrosine ⇌ 2 tyrosine | cytosol | - | - | -